Carbohydrate-active enzymes of one genome, by CAZy family (locus or protein name [GenBank protein]).
Glycoside Hydrolases (GH) in 178 proteins; GlycosylTransferases (GT) in 98 proteins; Polysaccharide Lyases (PL) in 14 proteins; Carbohydrate Esterases (CE) in 18 proteins; Carbohydrate-Binding Modules (CBM) in 22 proteins

GH2 (17): NXU81_01825 [UVO94442.1]; NXU81_00840 [UVO94269.1]; NXU81_08790 [UVO95673.1]; NXU81_19335 [UVO93874.1]; NXU81_18405 [UVO93705.1]; NXU81_19340 [UVO93875.1]; NXU81_02810 [UVO94608.1]; NXU81_08795 [UVO95674.1]; NXU81_00805 [UVO94263.1]; NXU81_08540 [UVO95632.1]; NXU81_00715 [UVO94245.1]; NXU81_01835 [UVO94444.1]; NXU81_02455 [UVO94545.1]; NXU81_07055 [UVO95371.1]; NXU81_12205 [UVO92611.1]; NXU81_13735 [UVO92881.1]; NXU81_08675 [UVO95652.1]
GH2+CBM32 (1): NXU81_03305 [UVO94699.1]
GH3 (6): NXU81_02570 [UVO95877.1]; NXU81_00625 [UVO94231.1]; NXU81_03300 [UVO94698.1]; NXU81_05735 [UVO95146.1]; NXU81_00550 [UVO94219.1]; NXU81_03940 [UVO94814.1]
GH13 (3): NXU81_12935 [UVO92746.1]; NXU81_07165 [UVO95391.1]; NXU81_20390 (fragment) [UVO94060.1]
GH15 (1): NXU81_16530 [UVO93371.1]
GH16 (1): NXU81_00120 [UVO94140.1]
GH18 (1): NXU81_06275 [UVO95237.1]
GH20 (9): NXU81_05905 [UVO95176.1]; NXU81_12185 [UVO92607.1]; NXU81_02460 [UVO94546.1]; NXU81_00325 [UVO94179.1]; NXU81_10610 [UVO92312.1]; NXU81_12195 [UVO92609.1]; NXU81_01150 [UVO94319.1]; NXU81_16595 [UVO93383.1]; NXU81_01830 [UVO94443.1]
GH23 (2): NXU81_02800 [UVO95879.1]; NXU81_11450 [UVO92473.1]
GH23+CBM50 (1): NXU81_09275 [UVO95762.1]
GH24 (2): NXU81_11635 [UVO92508.1]; NXU81_17125 [UVO93477.1]
GH25 (1): NXU81_11080 [UVO92402.1]
GH27+CBM35 (1): NXU81_02960 [UVO94635.1]
GH28 (13): NXU81_00865 [UVO94274.1]; NXU81_09655 [UVO95836.1]; NXU81_00665 [UVO94238.1]; NXU81_00500 [UVO94209.1]; NXU81_08545 [UVO95633.1]; NXU81_19095 [UVO93834.1]; NXU81_19185 (fragment) [UVO93848.1]; NXU81_00850 [UVO94271.1]; NXU81_00515 [UVO94212.1]; NXU81_03955 [UVO94817.1]; NXU81_08535 [UVO95631.1]; NXU81_03825 [UVO94792.1]; NXU81_08435 [UVO95612.1]
GH29 (9): NXU81_12620 [UVO92689.1]; NXU81_08585 [UVO95639.1]; NXU81_01020 [UVO94303.1]; NXU81_00405 [UVO94194.1]; NXU81_08425 [UVO95610.1]; NXU81_02575 [UVO94565.1]; NXU81_06145 [UVO95218.1]; NXU81_05175 [UVO95886.1]; NXU81_02450 [UVO94544.1]
GH30 (3): NXU81_03860 [UVO94798.1]; NXU81_03865 [UVO94799.1]; NXU81_02710 [UVO94592.1]
GH31 (3): NXU81_18290 [UVO93687.1]; NXU81_00995 [UVO94298.1]; NXU81_08800 [UVO95675.1]
GH32 (1): NXU81_08220 [UVO95577.1]
GH35+CBM32 (1): NXU81_02235 [UVO94505.1]
GH36 (3): NXU81_03325 [UVO94703.1]; NXU81_05180 [UVO95045.1]; NXU81_03285 [UVO94696.1]
GH42 (1): NXU81_00830 [UVO94267.1]
GH43 (8): NXU81_08570 (fragment) [UVO95637.1]; NXU81_02265 [UVO94511.1]; NXU81_08695 [UVO95656.1]; NXU81_04995 [UVO95010.1]; NXU81_08565 (fragment) [UVO95636.1]; NXU81_05585 [UVO95119.1]; NXU81_04965 [UVO95005.1]; NXU81_02260 [UVO94510.1]
GH43+CBM91 (1): NXU81_09645 [UVO95834.1]
GH43+CBM91+GH43 (1): NXU81_02270 [UVO94512.1]
GH43+GH43 (1): NXU81_02245 [UVO94507.1]
GH43+GH43+CBMnc (1): NXU81_00835 [UVO94268.1]
GH51 (3): NXU81_12610 [UVO95924.1]; NXU81_02240 [UVO94506.1]; NXU81_04960 [UVO95004.1]
GH57 (1): NXU81_18890 [UVO93795.1]
GH63 (1): NXU81_07050 [UVO95370.1]
GH73+CBM50+CBM50 (1): NXU81_11315 [UVO92447.1]
GH78 (4): NXU81_19100 [UVO93835.1]; NXU81_19595 [UVO93920.1]; NXU81_08680 [UVO95653.1]; NXU81_00795 [UVO94261.1]
GH78+GH33 (1): NXU81_19610 [UVO93923.1]
GH84 (1): NXU81_10115 [UVO95913.1]
GH88 (3): NXU81_00470 [UVO94206.1]; NXU81_00580 [UVO94224.1]; NXU81_08445 [UVO95614.1]
GH89 (2): NXU81_03795 [UVO94786.1]; NXU81_09010 [UVO95712.1]
GH92 (7): NXU81_02880 [UVO94619.1]; NXU81_00555 [UVO94220.1]; NXU81_03820 [UVO94791.1]; NXU81_12200 [UVO92610.1]; NXU81_02885 [UVO94620.1]; NXU81_01160 (fragment) [UVO94320.1]; NXU81_02900 [UVO94623.1]
GH92+GH20 (1): NXU81_01155 (fragment) [UVO95856.1]
GH95 (4): NXU81_03355 [UVO94708.1]; NXU81_19625 [UVO93925.1]; NXU81_03945 [UVO94815.1]; NXU81_18025 [UVO93637.1]
GH97 (7): NXU81_04975 [UVO95884.1]; NXU81_00560 [UVO95987.1]; NXU81_02860 [UVO94616.1]; NXU81_07160 [UVO95390.1]; NXU81_05590 [UVO95120.1]; NXU81_03335 (fragment) [UVO94705.1]; NXU81_01000 [UVO94299.1]
GH105 (6): NXU81_19620 [UVO93924.1]; NXU81_00655 [UVO94236.1]; NXU81_09070 [UVO95723.1]; NXU81_06760 [UVO95315.1]; NXU81_08730 [UVO95663.1]; NXU81_00825 [UVO95988.1]
GH105+GH154 (1): NXU81_02295 [UVO95873.1]
GH106 (3): NXU81_00870 [UVO94275.1]; NXU81_19330 [UVO93873.1]; NXU81_00720 [UVO94246.1]
GH106+GH28 (1): NXU81_00820 [UVO94266.1]
GH108 (1): NXU81_03225 [UVO94686.1]
GH109 (4): NXU81_01620 [UVO94406.1]; NXU81_00420 [UVO94196.1]; NXU81_09960 [UVO92200.1]; NXU81_02845 [UVO94613.1]
GH110 (2): NXU81_11060 (GlaB) [UVO92398.1]; NXU81_00415 [UVO95986.1]
GH115 (2): NXU81_02360 [UVO95874.1]; NXU81_00670 [UVO94239.1]
GH127 (2): NXU81_05615 [UVO95124.1]; NXU81_19605 [UVO93922.1]
GH130 (2): NXU81_02850 [UVO94614.1]; NXU81_02690 [UVO94588.1]
GH133 (1): NXU81_18900 [UVO93797.1]
GH136 (1): NXU81_02775 [UVO94603.1]
GH137+GH2+CBM57+CBM97 (1): NXU81_19370 [UVO93880.1]
GH138 (1): NXU81_19385 [UVO95971.1]
GH139 (1): NXU81_19320 [UVO93871.1]
GH140 (2): NXU81_08700 [UVO95657.1]; NXU81_19615 [UVO95972.1]
GH141 (2): NXU81_19600 [UVO93921.1]; NXU81_18285 [UVO93686.1]
GH143+GH142 (1): NXU81_19105 [UVO93836.1]
GH146 (2): NXU81_02230 [UVO94504.1]; NXU81_05640 [UVO95128.1]
GH165 (1): NXU81_09920 [UVO92192.1]
GH171 (1): NXU81_12120 [UVO92598.1]
GHnc (1): NXU81_15795 [UVO93235.1]
GT1 (3): NXU81_17975 [UVO93627.1]; NXU81_19545 (fragment) [UVO93911.1]; NXU81_19550 (fragment) [UVO93912.1]
GT2 (34): NXU81_05310 [UVO95069.1]; NXU81_12765 [UVO92716.1]; NXU81_13020 [UVO92760.1]; NXU81_19835 [UVO93961.1]; NXU81_19525 [UVO93907.1]; NXU81_13280 [UVO92804.1]; NXU81_13080 [UVO92771.1]; NXU81_18200 [UVO93670.1]; NXU81_12750 [UVO92713.1]; NXU81_05275 [UVO95063.1]; NXU81_15550 [UVO93187.1]; NXU81_10960 [UVO92380.1]; NXU81_18160 [UVO93662.1]; NXU81_13075 [UVO92770.1]; NXU81_13025 [UVO92761.1]; NXU81_15535 [UVO93184.1]; NXU81_04190 [UVO94859.1]; NXU81_11830 [UVO92544.1]; NXU81_04200 [UVO94861.1]; NXU81_05095 [UVO95029.1]; NXU81_02385 [UVO94533.1]; NXU81_04180 [UVO94857.1]; NXU81_19660 [UVO93930.1]; NXU81_12980 [UVO92755.1]; NXU81_00035 [UVO94123.1]; NXU81_04450 [UVO95882.1]; NXU81_10885 [UVO92365.1]; NXU81_05350 [UVO95888.1]; NXU81_05325 [UVO95072.1]; NXU81_13060 [UVO92768.1]; NXU81_10815 [UVO92351.1]; NXU81_12740 [UVO92711.1]; NXU81_13085 [UVO92772.1]; NXU81_13055 [UVO92767.1]
GT3 (1): NXU81_14935 [UVO93086.1]
GT4 (27): NXU81_18195 [UVO93669.1]; NXU81_10955 [UVO92379.1]; NXU81_15385 (fragment) [UVO93157.1]; NXU81_13035 (fragment) [UVO92763.1]; NXU81_13295 [UVO92807.1]; NXU81_11820 [UVO92542.1]; NXU81_15570 [UVO93191.1]; NXU81_15430 [UVO93164.1]; NXU81_15400 (fragment) [UVO93159.1]; NXU81_13030 (fragment) [UVO92762.1]; NXU81_04185 [UVO94858.1]; NXU81_04440 [UVO94905.1]; NXU81_11420 [UVO92467.1]; NXU81_18895 [UVO93796.1]; NXU81_13000 [UVO95926.1]; NXU81_11405 [UVO92464.1]; NXU81_10965 [UVO92381.1]; NXU81_13010 [UVO92758.1]; NXU81_19515 [UVO93905.1]; NXU81_11850 [UVO92548.1]; NXU81_04445 [UVO94906.1]; NXU81_19535 [UVO93909.1]; NXU81_11440 [UVO92471.1]; NXU81_15555 [UVO93188.1]; NXU81_13015 [UVO92759.1]; NXU81_13310 [UVO92809.1]; NXU81_18155 [UVO93661.1]
GT5 (1): NXU81_18455 (fragment) [UVO93714.1]
GT8 (1): NXU81_05285 [UVO95065.1]
GT11 (4): NXU81_18175 [UVO93665.1]; NXU81_16765 [UVO93416.1]; NXU81_15540 [UVO93185.1]; NXU81_13305 [UVO92808.1]
GT19 (1): NXU81_09300 (LpxB) [UVO95767.1]
GT20 (1): NXU81_16525 [UVO93370.1]
GT26 (3): NXU81_10985 [UVO92384.1]; NXU81_13315 [UVO92810.1]; NXU81_15575 [UVO93192.1]
GT28 (1): NXU81_07255 (MurG) [UVO95408.1]
GT30 (1): NXU81_07700 [UVO95485.1]
GT32 (1): NXU81_04205 [UVO94862.1]
GT35 (2): NXU81_15180 (GlgP) [UVO93124.1]; NXU81_14940 (GlgP) [UVO93087.1]
GT51 (2): NXU81_16130 [UVO93298.1]; NXU81_16090 (MtgA) [UVO93291.1]
GT111 (1): NXU81_13065 [UVO92769.1]
GT119 (2): NXU81_07260 [UVO95409.1]; NXU81_08880 (RodA) [UVO95690.1]
GT122 (2): NXU81_04195 [UVO94860.1]; NXU81_10950 [UVO92378.1]
GT130 (1): NXU81_12745 [UVO92712.1]
GTnc (9): NXU81_04435 [UVO94904.1]; NXU81_11415 [UVO92466.1]; NXU81_13050 [UVO92766.1]; NXU81_05280 [UVO95064.1]; NXU81_05320 [UVO95071.1]; NXU81_04415 [UVO94900.1]; NXU81_18220 [UVO93674.1]; NXU81_13660 [UVO92870.1]; NXU81_11840 [UVO92546.1]
PL1 (2): NXU81_18355 [UVO93696.1]; NXU81_18365 [UVO93698.1]
PL4 (1): NXU81_00810 (fragment) [UVO94264.1]
PL9 (1): NXU81_00750 [UVO94252.1]
PL10 (1): NXU81_08815 [UVO95678.1]
PL10+CE8 (1): NXU81_05555 (PelA) [UVO95114.1]
PL11 (3): NXU81_00815 [UVO94265.1]; NXU81_00710 [UVO94244.1]; NXU81_00660 [UVO94237.1]
PL26 (1): NXU81_00700 [UVO94243.1]
PL27 (1): NXU81_12030 (fragment) [UVO92581.1]
PL40 (2): NXU81_00540 [UVO94217.1]; NXU81_00485 [UVO94207.1]
PL42 (1): NXU81_02300 [UVO94517.1]
CE4 (2): NXU81_05065 [UVO95023.1]; NXU81_05500 [UVO95104.1]
CE7 (1): NXU81_06950 [UVO95352.1]
CE8 (2): NXU81_03925 [UVO94811.1]; NXU81_08735 [UVO95664.1]
CE9 (2): NXU81_12210 (NagA) [UVO92612.1]; NXU81_00180 (NagA) [UVO94152.1]
CE11 (1): NXU81_00385 [UVO94190.1]
CE12 (2): NXU81_00845 [UVO94270.1]; NXU81_03935 (fragment) [UVO94813.1]
CE12+CE8 (1): NXU81_08825 [UVO95680.1]
CE15 (1): NXU81_00800 [UVO94262.1]
CE19 (1): NXU81_19090 [UVO93833.1]
CE20 (3): NXU81_19325 [UVO93872.1]; NXU81_13780 [UVO92885.1]; NXU81_12175 [UVO92606.1]
CBM20+GH77 (1): NXU81_07195 [UVO95397.1]
CBM48+GH13 (2): NXU81_16215 [UVO93313.1]; NXU81_17625 (PulA) [UVO93566.1]
CBM50 (1): NXU81_02145 [UVO94488.1]
CBM50+CBM50+CBM50 (1): NXU81_17570 [UVO93555.1]
CBM91 (1): NXU81_08560 [UVO95635.1]
CBM93+GH33 (1): NXU81_12160 [UVO92604.1]
CBM98+CBM48+GH13 (1): NXU81_07135 [UVO95385.1]
CBMnc (3): NXU81_00210 [UVO94156.1]; NXU81_00220 [UVO94158.1]; NXU81_12625 [UVO92690.1]

The entry described above is Phocaeicola vulgatus BFG-626.